EMBL GEMs Nitrosospira briensis C 128: genome-scale metabolic model of Nitrosospira briensis C 128
Built automatically with CarveMe from the RefSeq genome (Machado et al. 2018, PMID 30192979).

The model has 1286 reactions, 951 metabolites and 592 genes. Metabolites by compartment: cytosol 698, periplasm 148, extracellular space 105.
The model file names no subsystems; reactions are grouped by the subsystem or pathway that their identifiers have in BiGG, VMH, KEGG or MetaCyc, so a group may be only a fragment of its pathway.

Subsystems (reactions, genes):
- Cofactor and Prosthetic Group Biosynthesis: 120, 99
- Glycerophospholipid metabolism: 117, 14
- Cell Envelope Biosynthesis: 107, 38
- Exchange and demand reactions: 107, 0
- Nucleotide Salvage Pathway: 77, 43
- Transport, Inner Membrane: 76, 25
- Transport, Outer Membrane Porin: 52, 3
- Membrane Lipid Metabolism: 49, 17
- Alternate Carbon Metabolism: 43, 40
- Transport: 38, 20
- Inorganic Ion Transport and Metabolism: 30, 18
- Arginine and proline metabolism: 29, 22
- Murein Recycling: 27, 21
- Transport, extracellular: 24, 10
- Purine and Pyrimidine Biosynthesis: 22, 23
- Oxidative Phosphorylation: 22, 36
- Transport, Outer Membrane: 21, 9
- Glycolysis / Gluconeogenesis: 21, 28
- Tyrosine, Tryptophan, and Phenylalanine Metabolism: 20, 20
- Valine, leucine, and isoleucine metabolism: 15, 12
- Methionine Metabolism: 13, 12
- Threonine and Lysine Metabolism: 13, 14
- Cysteine Metabolism: 12, 15
- Citric Acid Cycle: 11, 18
- Histidine metabolism: 11, 12
- Folate Metabolism: 11, 8
- Pentose phosphate pathway: 11, 12
- Murein Biosynthesis: 11, 7
- PHAs Metabolism: 10, 1
- Alanine and Aspartate Metabolism: 7, 7
- Reactions with no subsystem: 7, 5
- Glycine and Serine Metabolism: 7, 10
- Pyruvate metabolism: 6, 5
- Nitrogen metabolism: 5, 4
- Energy Metabolism: 5, 2
- Fatty acid activation: 5, 3
- Amino acids and related molecules: 5, 3
- Purine metabolism: 4, 1
- Aromatic Compound degradation: 4, 1
- Pyrimidine metabolism: 4, 3
- Glycine, serine, alanine, and threonine metabolism: 4, 3
- Methylglyoxal Metabolism: 4, 3
- 4 hydroxyphenylacetate catabolism: 3, 0
- Lipids: 3, 1
- Riboflavin metabolism: 3, 3
- Carbohydrates and related molecules: 3, 2
- Nucleotides: 3, 3
- Folate biosynthesis: 3, 1
- Valine, leucine and isoleucine degradation: 3, 2
- Fatty Acid Metabolism: 3, 0
- Glutamate metabolism: 3, 2
- Glyoxylate and dicarboxylate metabolism: 3, 4
- Anaplerotic Reactions: 3, 5
- Tyrosine metabolism: 2, 0
- Fatty Acid Degradation: 2, 3
- Nucleotides and nucleic acids: 2, 1
- Purine synthesis: 2, 1
- TCA cycle: 2, 4
- Amino Acid Metabolism: 2, 3
- Sulfur metabolism: 2, 3
- Nucleotide Metabolism: 2, 2
- cyanophycin metabolism: 2, 1
- Membrane bioenergetics: 2, 1
- Glycerolipid metabolism: 2, 2
- Putative Transporters: 2, 1
- Calvin cycle/Pentose phosphate pathway: 2, 1
- Central Metabolism: 2, 1
- Vitamins and Cofactor Biosynthesis: 2, 2
- Biomass and maintenance functions: 2, 3
- Gluconeogenesis: 2, 2
- Respiration: 2, 2
- Glycogen and sucrose metabolism: 2, 1
- Aminosugars metabolism: 1, 0
- Coenzymes and prosthetic groups: 1, 1
- Purine metabolism (De novo): 1, 2
- Stickland Reaction: 1, 1
- Redox Metabolism: 1, 2
- beta-Alanine metabolism: 1, 0
- Cellulose Metabolism: 1, 1
- Pyrimidine catabolism: 1, 1
- Fructose and mannose metabolism: 1, 1
- Glutathione metabolism: 1, 0
- Butanoate metabolism: 1, 3
- Channel-type facilitator: 1, 4
- Starch and sucrose metabolism: 1, 1
- Polyprenyl Metabolism: 1, 1
- Inositol phosphate metabolism: 1, 0
- 1 2 Propanediol Catabolism: 1, 0
- Oxidoreduction of electron transfer metabolites: 1, 13
- NAD Metabolism: 1, 1
- Nicotinate and nicotinamide metabolism: 1, 1
- Other: 1, 0
- Nitrite metabolism: 1, 1
- Carbon fixation: 1, 2
- Glycine, serine and threonine metabolism: 1, 1
- FUM transport: 1, 1
- Cofactor and Prosthetic Group Metabolism: 1, 2
- Tryptophan metabolism: 1, 2
- Aminosugar metabolism: 1, 1
- UREA CYCLE: 1, 3

Biomass reaction Biomass reaction: 0.000215957 10-Formyltetrahydrofolate + 0.497466 L-Alanine + 0.000215957 S-Adenosyl-L-methionine + 0.286451 L-Arginine + 0.233442 L-Asparagine + 0.233442 L-Aspartate + 52.4155 ATP + 0.00504062 Calcium + 0.00504062 Chloride + 0.000557809 Coenzyme A + 9.68419e-05 Co2+ + 0.129292 CTP + 0.000686609 Cu2+ + 0.0886878 L-Cysteine + 0.0253397 DATP + 0.0261638 DCTP + 0.0261638 DGTP + 0.0253397 DTTP + 0.000215957 Flavin adenine dinucleotide oxidized + 0.00650293 Fe2+ + 0.00756142 Fe3+ + 0.254849 L-Glutamine + 0.254849 L-Glutamate + 0.59329 Glycine + 0.208303 GTP + 47.0666 H2O + 0.0917461 L-Histidine + 0.281354 L-Isoleucine + 0.189029 Potassium + 0.436303 L-Leucine + 0.332324 L-Lysine + 0.148832 L-Methionine + 0.00840103 Magnesium + 0.000215957 5,10-Methylenetetrahydrofolate + 0.000669178 Mn2+ + 9.68419e-05 Menaquinol 8 + 0.00177318 Nicotinamide adenine dinucleotide + 0.000432883 Nicotinamide adenine dinucleotide phosphate + 0.179414 L-Phenylalanine + 0.214074 L-Proline + 0.000215957 Pyridoxal 5'-phosphate + 0.000215957 Riboflavin + 0.208977 L-Serine + 0.004201 Sulfate + 0.000215957 5,6,7,8-Tetrahydrofolate + 0.000215957 Thiamine diphosphate + 0.245675 L-Threonine + 0.0550478 L-Tryptophan + 0.133541 L-Tyrosine + 0.0968419 Undecaprenyl-diphospho-N-acetylmuramoyl-(N-acetylglucosamine)-L-ala-D-glu-meso-2,6-diaminopimeloyl-D-ala-D-ala + 0.139553 UTP + 0.409798 L-Valine + 0.000330231 Zinc => 52.2462 ADP + 52.2462 H+ + 52.242 Phosphate + 0.749462 Diphosphate